GMP biosynthesis in Epilithonimonas lactis

Class: Purine metabolism. Proteins placed by automatic annotation (unreviewed entries).

Sub-pathway: GMP from XMP (L-Gln route)
Step 1 of 1: GMP synthase (glutamine-hydrolyzing) (EC 6.3.5.2). Genes: guaA (IO89_08115, A0A085BHI7)
  XMP + L-glutamine + ATP + H2O = GMP + L-glutamate + AMP + diphosphate + 2 H(+) [RHEA:11680]
